Organism: Saccharum spontaneum
Source: MapMan bin assignment (PLAZA 5.0)

Genes assigned to this bin (3):
- Sspon.05G0005820-3D
- Sspon.05G0005820-2B
- Sspon.05G0005820-1A

MapMan bin: Amino acid metabolism > biosynthesis > glutamate family > glutamate-derived amino acids > ornithine > N-acetylglutamate kinase
Identifier: 4.1.1.1.1.2
Parent bin: Amino acid metabolism > biosynthesis > glutamate family > glutamate-derived amino acids > ornithine
